One subsystem of 2725477.13 (emmamglass/ProbioticsAndWomensHealth), a genome-scale metabolic model of Pseudomonas tohonis: 16 reactions and 21 genes.
The model file names no subsystems; reactions are grouped by the subsystem or pathway that their identifiers have in BiGG, VMH, KEGG or MetaCyc, so a group may be only a fragment of its pathway.
Identifiers like pmk:MDS_4205 are KEGG genes, often of other species, which seem to stand in for this genome's matching genes.

1. (R)-Pantoate:NADP+ 2-oxidoreductase, EC 1.1.1.169
   NADP + Pantoate ⇌ 2-Dehydropantoate + NADPH + H+  (cytosol)
   Genes: pmk:MDS_4205 or pre:PCA10_10920 or pset:THL1_2364

2. 3-CH3-2-OXOBUTANOATE-OH-CH3-XFER-RXN, EC 2.1.2.11
   H2O + 3-Methyl-2-oxobutanoate + 5-10-Methylenetetrahydrofolate ⇌ Tetrahydrofolate + 2-Dehydropantoate  (cytosol)
   Genes: pset:THL1_4902 or prp:M062_08520

3. Acetolactate Synthase, EC 2.2.1.6
   2 Pyruvate + H+ → CO2 + ALCTT  (cytosol)
   Genes: palc:A0T30_06025 or rub:GBA63_11955 or pdr:H681_20870 or pcq:PcP3B5_44290 or ppuu:PputUW4_00877

4. 2,3-Dihydroxy-3-Methylbutanoate:Nadp+ Oxidoreductase (Isomerizing), EC 1.1.1.86
   ALCTT + NADPH + H+ ⇌ 2,3-Dihydroxy-isovalerate + NADP  (cytosol)
   Genes: pre:PCA10_48610

5. 2,3-Dihydroxy-3-methylbutanoate hydro-lyase, EC 4.2.1.9
   2,3-Dihydroxy-isovalerate → H2O + 3-Methyl-2-oxobutanoate  (cytosol)
   Genes: pre:PCA10_02480

6. ATP:pantothenate 4'-phosphotransferase, EC 2.7.1.33, 2.7.1.34
   Pantetheine + ATP ⇌ Phosphopantetheine + ADP + H+  (cytosol)
   Genes: pre:PCA10_05760

7. Dephospho-CoA nucleotidohydrolase, EC 3.6.1.9
   H2O + Dephospho-CoA ⇌ AMP + 2 H+ + Phosphopantetheine  (cytosol)
   Genes: pset:THL1_4501

8. Pantetheine-Phosphate Adenylyltransferase, EC 2.7.7.3
   ATP + Phosphopantetheine → PPi + Dephospho-CoA  (cytosol)
   Genes: pset:THL1_224

9. Dephospho-Coa Kinase, EC 2.7.1.24
   Dephospho-CoA + ATP → ADP + CoA + H+  (cytosol)
   Genes: plab:C6361_24235 or pset:THL1_1013 or ntt:TAO_1727

10. [Acyl-carrier-protein] 4'-pantetheine-phosphohydrolase, EC 3.1.4.14
   H2O + ACP ⇌ apo-ACP + 2 H+ + Phosphopantetheine  (cytosol)
   Genes: pmk:MDS_1174

11. CoA:apo-[acyl-carrier-protein] pantetheinephosphotransferase, EC 2.7.8.-, 2.7.8.7
   CoA + apo-ACP ⇌ Adenosine 3-5-bisphosphate + ACP  (cytosol)
   Genes: nci:NCTC10296_00707

12. ATP:pantothenate 4'-phosphotransferase, EC 2.7.1.33
   N-Pantothenoylcysteine + ATP ⇌ ADP + H+ + (R)-4'-Phosphopantothenoyl-L-cysteine  (cytosol)
   Genes: pre:PCA10_05760

13. N-[(R)-4'-Phosphopantothenoyl]-L-cysteine carboxy-lyase, EC 4.1.1.36
   (R)-4'-Phosphopantothenoyl-L-cysteine + H+ → Phosphopantetheine + CO2  (cytosol)
   Genes: pre:PCA10_55220

14. ATP:pantothenate 4-phosphotransferase
   PAN [extracellular] + H2O [cytosol] + ATP [cytosol] → ADP [cytosol] + Phosphate [cytosol] + H+ [cytosol] + PAN [cytosol]

15. ATP:pantothenate 4'-phosphotransferase, EC 2.7.1.33
   ATP + PAN ⇌ ADP + H+ + 4-phosphopantothenate  (cytosol)
   Genes: pre:PCA10_05760

16. (R)-4'-Phosphopantothenate:L-Cysteine Ligase, EC 6.3.2.5
   4-phosphopantothenate + CTP + L-Cysteine → CMP + PPi + 2 H+ + (R)-4'-Phosphopantothenoyl-L-cysteine  (cytosol)
   Genes: pre:PCA10_55220

Genes: pre:PCA10_48610, pre:PCA10_55220, plab:C6361_24235, pset:THL1_1013, ntt:TAO_1727, pre:PCA10_02480, pmk:MDS_4205, pre:PCA10_10920, pset:THL1_2364, palc:A0T30_06025, rub:GBA63_11955, pdr:H681_20870, pcq:PcP3B5_44290, ppuu:PputUW4_00877, pset:THL1_4501, pset:THL1_224, pset:THL1_4902, prp:M062_08520, pmk:MDS_1174, pre:PCA10_05760, nci:NCTC10296_00707

Subsystem: Pantothenate and CoA biosynthesis